Fatty acid biosynthesis in Sphaerotilus hippei

Class: Lipid metabolism. Proteins placed by automatic annotation (unreviewed entries).

Member: enoyl-[acyl-carrier-protein] reductase (NADH) (EC 1.3.1.9). Genes: C7444_10590 (A0A318H1C6), C7444_103235 (A0A318HBN3)
  a 2,3-saturated acyl-[ACP] + NAD(+) = a (2E)-enoyl-[ACP] + NADH + H(+) [RHEA:10240]
Member: beta-ketoacyl-[acyl-carrier-protein] synthase III (EC 2.3.1.180). Genes: fabH (C7444_105146, A0A318H9T0)
  malonyl-[ACP] + acetyl-CoA + H(+) = 3-oxobutanoyl-[ACP] + CO2 + CoA [RHEA:12080]
Member: 3-hydroxyacyl-[acyl-carrier-protein] dehydratase (EC 4.2.1.59); trans-2-decenoyl-[acyl-carrier-protein] isomerase (EC 5.3.3.14). Genes: fabA (C7444_1088, A0A318H3Q2)
  a (3R)-hydroxyacyl-[ACP] = a (2E)-enoyl-[ACP] + H2O [RHEA:13097]
  (3R)-hydroxydecanoyl-[ACP] = (2E)-decenoyl-[ACP] + H2O [RHEA:41860]
  (2E)-decenoyl-[ACP] = (3Z)-decenoyl-[ACP] [RHEA:23568]
Member: 3-oxoacyl-[acyl-carrier-protein] reductase (EC 1.1.1.100). Genes: C7444_11771 (A0A318GXE0), C7444_105144 (A0A318H1N6)
  a (3R)-hydroxyacyl-[ACP] + NADP(+) = a 3-oxoacyl-[ACP] + NADPH + H(+) [RHEA:17397]
Member: beta-ketoacyl-[acyl-carrier-protein] synthase I (EC 2.3.1.41); beta-ketoacyl-[acyl-carrier-protein] synthase II (EC 2.3.1.179). Genes: C7444_105142 (A0A318H1I4)
  a fatty acyl-[ACP] + malonyl-[ACP] + H(+) = a 3-oxoacyl-[ACP] + holo-[ACP] + CO2 [RHEA:22836]
  (9Z)-hexadecenoyl-[ACP] + malonyl-[ACP] + H(+) = 3-oxo-(11Z)-octadecenoyl-[ACP] + holo-[ACP] + CO2 [RHEA:55040]
Other members. Genes: C7444_11778 (A0A318GYQ6), acpP (C7444_105143, A0A318H1Q8)
